A KEGG organism pathway
Organism: Halioglobus japonicus (Prokaryotes > Bacteria > other Gammaproteobacteria > Halioglobus)
Genes are placed on KEGG's reference pathway by orthology. The organism may not use every step.

Interactions and regulation (reference wiring, genes placed by orthology)
Nitrogen is linked to BST95_17710 [ptsN] (relation type not given).
BST95_17720 [ptsO] activates BST95_17710 [ptsN] by phosphorylation.

Genes
BST95_17720: phosphocarrier protein HPr [K08485]
BST95_17710: PTS IIA-like nitrogen-regulatory protein PtsN [K02806; EC 2.7.1.-]

The pathway described above: Phosphotransferase system (PTS) - Halioglobus japonicus
KEGG pathway hja02060
Class: Environmental Information Processing > Membrane transport
